A KEGG organism pathway
Organism: Mastomys coucha (southern multimammate mouse) (Eukaryotes > Animals > Mammals > Rodents)
Derived from the reference map by orthology, which does not show that the pathway is active here.

[Interactions and regulation (reference wiring, genes placed by orthology)]
* Stk11 activates Prkaa1/Prkaa2.
* Prkaa1/Prkaa2 activates the complex of Tsc2 + Tsc1.
* The complex of Tsc2 + Tsc1 inhibits Rheb.
* Rheb activates the complex of Rptor + Mtor + Mlst8.
* The complex of Rptor + Mtor + Mlst8 inhibits Eif4ebp1 by phosphorylation.
* Eif4ebp1 inhibits Eif4e1b/Eif4e2/Eif4e.
* AMP activates Prkaa1/Prkaa2.
* Ddit4 indirectly activates the complex of Tsc2 + Tsc1.
* Mtor activates Rps6kb1/Rps6kb2 by phosphorylation.
* Rps6kb1/Rps6kb2 activates Eif4b and Rps6 by phosphorylation.
* Egf group (Egf, Tgfa, Ereg, Areg, Fgf1, Fgf2, Fgf20, Fgf22, Fgf18, Fgf10, Fgf17, Fgf9, Fgf7, Fgf16, Fgf6, Fgf3, Fgf4, Fgf8, Fgf19, Fgf21, Fgf23, Ngf, Bdnf, Ntf3, Ntf4, Igf1, Igf2, Pdgfa, Pdgfb, Pdgfd, Pdgfc, Csf1, Kitlg, Flt3lg, Vegfb, Pgf, Vegfc, Vegfd, Hgf, Angpt1, Angpt2, Angpt4, Efna2, Efna5, Efna1, Efna3, Efna4, Gdnf, Nrtn, Artn, Pspn, 116101481 [INS], 116074720 [VEGFA]) activates Egfr group (Egfr, Erbb2, Erbb3, Erbb4, Fgfr1, Fgfr2, Fgfr3, Fgfr4, Ngfr, Ntrk2, Insr, Igf1r, Pdgfra, Pdgfrb, Csf1r, Kit, Flt3, Flt1, Flt4, Kdr, Met, Tek, Epha2, Ret, 116093096 [NTRK1], 116094433 [NTRK1]).
* Egfr group activates Grb2 and Irs1.
* Grb2 activates Sos1/Sos2.
* Sos1/Sos2 activates Kras/Nras.
* Kras/Nras activates Raf1 and Pik3cb group (Pik3cb, Pik3ca, Pik3cd, Pik3r2, Pik3r1, Pik3r3).
* Raf1 activates Map2k1/Map2k2 by phosphorylation.
* Map2k1/Map2k2 activates Mapk6/Mapk1/Mapk3 by phosphorylation.
* Pik3cb group activates Phosphatidylinositol-3,4,5-trisphosphate.
* Phosphatidylinositol-3,4,5-trisphosphate activates Pdpk1 and Akt1/Akt2/Akt3.
* Pdpk1 activates Rps6kb1/Rps6kb2, Prkca, Pkn1/Pkn2/Pkn3, Sgk1/Sgk2/116088156 [SGK3] and Akt1/Akt2/Akt3 by phosphorylation.
* Akt1/Akt2/Akt3 activates Nos3, Creb1 group (Creb1, Atf2, Atf4, Creb3l3, Creb3l1, Creb3l4, Creb3, Creb3l2, Creb5, Atf6b), Ikbkg/Chuk/Ikbkb and Mdm2 by phosphorylation.
* Akt1/Akt2/Akt3 inhibits Raf1, Gsk3b, Cdkn1a, Cdkn1b, Foxo3, Bad, Casp9, the complex of Tsc2 + Tsc1 and Nr4a1 by phosphorylation.
* Akt1/Akt2/Akt3 is linked to Brca1 (relation type not given).
* Gsk3b inhibits Gys2/Gys1, Myc and Ccnd1 by phosphorylation.
* Cdkn1b inhibits the complex of Cdk2/Cdk4/Cdk6 + Ccnd1 group (Ccnd1, Ccnd2, Ccnd3, Ccne2, Ccne1).
* Cdkn1a inhibits the complex of Cdk2/Cdk4/Cdk6 + Ccnd1 group.
* Bad inhibits Bcl2l1 and Bcl2.
* Foxo3 induces expression of Cdkn1b, Rbl2, Pck2/Pck1, G6pc3/G6pc1/G6pc2, Faslg and Bcl2l11.
* Nr4a1 inhibits Rxra and Bcl2.
* Ikbkg/Chuk/Ikbkb indirectly activates Nfkb1/Rela.
* Nfkb1/Rela induces expression of Bcl2l1 and Myb.
* Creb1 group induces expression of Bcl2 and Mcl1.
* Mdm2 inhibits Tp53.
* Irs1 activates Pik3cb group.
* Tlr2/Tlr4 activates Rac1.
* Rac1 activates Pik3cb group.
* Ppp2ca group (Ppp2ca, Ppp2cb, Ppp2r1b, Ppp2r1a, Ppp2r2c, Ppp2r2a, Ppp2r2b, Ppp2r2d, Ppp2r3a, Ppp2r3c, Ppp2r5a, Ppp2r5d, Ppp2r5e, Ppp2r5c, Ppp2r5b) inhibits Akt1/Akt2/Akt3 by dephosphorylation.
* Prl group (Prl, Osm, Il2, Il6, Il4, Il7, Ifnb1, Epo, Csf3, 116077584 [GH], 116081753 [PRL], 116081775 [PRL], 116082128 [PRL], 116082207 [PRL], 116082394 [PRL], 116082402 [PRL], 116082510 [PRL], 116078664 [IL3], 116095401 [IFNA], 116095403 [IFNA], 116095406 [IFNA], 116095408 [IFNA], 116095410 [IFNA], 116095417 [IFNA], 116095418 [IFNA], 116095419 [IFNA], 116095420 [IFNA], 116095421 [IFNA], 116096218 [IFNA]) activates the complex of Ghr group (Ghr, Prlr, Osmr, Il2ra, Il2rb, Il2rg, Il6r, Il4r, Il7r, Ifnar1, Ifnar2, Epor, Csf3r, 116078335 [IL3RA]) + Jak1/Jak2/Jak3.
* The complex of Cd19 + Pik3ap1 activates Pik3cb group.
* Syk activates Cd19 by phosphorylation.
* Jak1/Jak2/Jak3 activates Pik3cb group.
* Them4 inhibits Akt1/Akt2/Akt3.
* Vwf group (Vwf, Thbs1, Comp, Thbs2, Thbs4, Thbs3, Lamc1, Lamb1, Lama1, Lama2, Fn1, Col1a1, Col1a2, Col2a1, Col4a2, Col4a1, Col4a4, Col4a3, Col4a6, Col4a5, Col6a5, Col6a6, Col6a2, Col6a1, Col6a3, Col9a1, Col9a3, Col9a2, Lama3, Lama5, Lama4, Lamb2, Lamb3, Lamc2, Lamc3, Chad, Reln, Spp1, Vtn, Tnn, Tnxb, Tnc, Tnr, Ibsp, 116073354 [COL6A]) activates the complex of Itga2b group (Itga2b, Itga1, Itga2, Itga3, Itga4, Itga5, Itga6, Itgav, Itga7, Itga8, Itga9, Itga10, Itga11) + Itgb1 group (Itgb1, Itgb3, Itgb4, Itgb5, Itgb6, Itgb7, Itgb8) + Ptk2.
* Ptk2 activates Pik3cb group.
* Magi1/Magi2 activates Pten.
* Pten inhibits Phosphatidylinositol-3,4,5-trisphosphate by dephosphorylation.
* The complex of Hsp90ab1/Hsp90aa1/Hsp90b1 + Cdc37 activates Akt1/Akt2/Akt3.
* Crtc2 activates Akt1/Akt2/Akt3 by phosphorylation.
* Phlpp2/Phlpp1 inhibits Akt1/Akt2/Akt3 by dephosphorylation.
* Tcl1a/Tcl1b/Mtcp1 activates Akt1/Akt2/Akt3.
* Ywhaq group (Ywhaq, Ywhaz, Ywhab, Ywhae, Ywhag, Ywhah, 116068539 [YWHAB_Q_Z]) inhibits Foxo3 and Bad.
* The complex of Gnb1 group (Gnb1, Gnb2, Gnb3, Gnb4, Gnb5, Gng2, Gng3, Gng4, Gng5, Gng7, Gng8, Gng10, Gng11, Gng14, Gng12, Gng13, Gngt1, Gngt2) + F2r group (F2r, Chrm1, Chrm2, Lpar1, Lpar2, Lpar3, Lpar4, Lpar5, Lpar6) activates Pik3cg/Pik3r5/Pik3r6.
* Pik3cg/Pik3r5/Pik3r6 activates Phosphatidylinositol-3,4,5-trisphosphate.

[Genes]
* 116068539: 14-3-3 protein theta-like [K16197]
* Ywhag (116068554): 14-3-3 protein gamma [K16198]
* Gnb2 (116068597): guanine nucleotide-binding protein G(I)/G(S)/G(T) subunit beta-2 [K04537]
* Pdgfa (116068639): platelet-derived growth factor subunit A isoform X1 [K04359]
* Rac1 (116068714): ras-related C3 botulinum toxin substrate 1 [K04392]
* Flt3 (116068778): receptor-type tyrosine-protein kinase FLT3 isoform X1 [K05092; EC 2.7.10.1]
* Flt1 (116068780): vascular endothelial growth factor receptor 1 isoform X1 [K05096; EC 2.7.10.1]
* Insr (116068825): insulin receptor isoform X1 [K04527; EC 2.7.10.1]
* Ppp2r5a (116068891): serine/threonine-protein phosphatase 2A 56 kDa regulatory subunit alpha isoform [K11584]
* Col4a2 (116068903): collagen alpha-2(IV) chain [K06237]
* Col4a1 (116068904): collagen alpha-1(IV) chain [K06237]
* Angpt2 (116068986): angiopoietin-2 isoform X1 [K05466]
* Ikbkb (116069014): inhibitor of nuclear factor kappa-B kinase subunit beta [K07209; EC 2.7.11.10]
* Fgfr1 (116069056): fibroblast growth factor receptor 1 isoform X1 [K04362; EC 2.7.10.1]
* Eif4ebp1 (116069093): eukaryotic translation initiation factor 4E-binding protein 1 [K07205]
* Lamb3 (116069150): laminin subunit beta-3 [K06244]
* Vegfc (116069284): vascular endothelial growth factor C [K05449]
* Osm (116069310): oncostatin-M isoform X1 [K05418]
* Lpar2 (116069430): lysophosphatidic acid receptor 2 [K04291]
* Comp (116069462): cartilage oligomeric matrix protein isoform X1 [K04659]
* Pik3r2 (116069491): phosphatidylinositol 3-kinase regulatory subunit beta [K02649]
* Jak3 (116069528): tyrosine-protein kinase JAK3 [K11218; EC 2.7.10.2]
* Pkn1 (116069688): serine/threonine-protein kinase N1 isoform X1 [K06071; EC 2.7.11.13]
* Gng14 (116069754): putative guanine nucleotide-binding protein G(I)/G(S)/G(O) subunit gamma-14 [K04347]
* Ywhah (116069796): 14-3-3 protein eta [K16198]
* Rbl2 (116069845): retinoblastoma-like protein 2 [K16332]
* Fgfr3 (116069961): fibroblast growth factor receptor 3 isoform X1 [K05094; EC 2.7.10.1]
* Phlpp2 (116070157): PH domain leucine-rich repeat-containing protein phosphatase 2 isoform X1 [K16340; EC 3.1.3.16]
* Itgb1 (116070458): integrin beta-1 [K05719]
* Ppp2r2c (116070475): protein phosphatase 2, regulatory subunit B, gamma isoform X1 [K04354]
* Areg (116070647): amphiregulin [K09782]
* Ibsp (116070752): bone sialoprotein 2 [K06253]
* Spp1 (116070754): osteopontin [K06250]
* Tnn (116070755): tenascin-N isoform X1 [K06252]
* Faslg (116070785): tumor necrosis factor ligand superfamily member 6 [K04389]
* Epo (116070961): erythropoietin isoform X1 [K05437]
* Pdgfra (116071260): platelet-derived growth factor receptor alpha isoform X1 [K04363; EC 2.7.10.1]
* Kit (116071281): mast/stem cell growth factor receptor Kit isoform X1 [K05091; EC 2.7.10.1]
* Kdr (116071284): vascular endothelial growth factor receptor 2 [K05098; EC 2.7.10.1]
* Fgf20 (116071359): fibroblast growth factor 20 [K04358]
* Egfr (116071392): epidermal growth factor receptor [K04361; EC 2.7.10.1]
* Lamb2 (116072107): laminin subunit beta-2 [K06243]
* Cdc37 (116072154): hsp90 co-chaperone Cdc37 isoform X1 [K09554]
* Col6a5 (116072199): collagen alpha-5(VI) chain [K06238]
* Pdgfd (116072446): platelet-derived growth factor D isoform X1 [K05450]
* Itga11 (116073011): integrin alpha-11 isoform X1 [K06587]
* Gnb5 (116073026): guanine nucleotide-binding protein subunit beta-5 [K04539]
* Epor (116073027): erythropoietin receptor isoform X1 [K05079]
* Ppp2r3a (116073268): serine/threonine-protein phosphatase 2A regulatory subunit B'' subunit alpha isoform X1 [K11583]
* Ppp2r1b (116073310): serine/threonine-protein phosphatase 2A 65 kDa regulatory subunit A beta isoform isoform X1 [K03456]
* 116073354: collagen alpha-4(VI) chain [K06238]
* Ptk2 (116073569): focal adhesion kinase 1 isoform X1 [K05725; EC 2.7.10.2]
* Mapk6 (116073648): mitogen-activated protein kinase 6 [K04371; EC 2.7.11.24]
* Map2k1 (116073764): dual specificity mitogen-activated protein kinase kinase 1 [K04368; EC 2.7.12.2]
* Itga9 (116073780): integrin alpha-9 isoform X1 [K06585]
* Col6a6 (116073903): collagen alpha-6(VI) chain [K06238]
* Pik3cb (116073929): phosphatidylinositol 4,5-bisphosphate 3-kinase catalytic subunit beta isoform isoform X1 [K00922; EC 2.7.1.153]
* Hsp90ab1 (116074367): heat shock protein HSP 90-beta [K04079]
* Ddit4 (116074523): DNA damage-inducible transcript 4 protein [K08270]
* Col6a2 (116074557): collagen alpha-2(VI) chain isoform X1 [K06238]
* Tnxb (116074684): tenascin-X isoform X1 [K06252]
* Nrtn (116074689): neurturin [K25414]
* 116074720: vascular endothelial growth factor A [K05448]
* Col6a1 (116074943): collagen alpha-1(VI) chain [K06238]
* Atf6b (116075007): cyclic AMP-dependent transcription factor ATF-6 beta [K09049]
* Ccnd3 (116075067): G1/S-specific cyclin-D3 [K10152]
* Cdkn1a (116075178): cyclin-dependent kinase inhibitor 1 [K06625]
* Foxo3 (116075286): forkhead box protein O3 [K09408]
* Lama4 (116075456): laminin subunit alpha-4 [K06241]
* Il2rb (116075473): interleukin-2 receptor subunit beta [K05069]
* Pspn (116075510): persephin [K25416]
* Ppp2r5d (116075523): serine/threonine-protein phosphatase 2A 56 kDa regulatory subunit delta isoform [K11584]
* Cdk4 (116075684): cyclin-dependent kinase 4 [K02089; EC 2.7.11.22]
* Hsp90b1 (116075702): endoplasmin [K09487]
* Itga7 (116075887): integrin alpha-7 isoform X1 [K06583]
* Mdm2 (116075923): E3 ubiquitin-protein ligase Mdm2 isoform X1 [K06643; EC 2.3.2.27]
* Map2k2 (116076013): dual specificity mitogen-activated protein kinase kinase 2 isoform X1 [K04369; EC 2.7.12.2]
* Fgf22 (116076064): fibroblast growth factor 22 isoform X1 [K04358]
* Pdgfb (116076069): platelet-derived growth factor subunit B isoform X1 [K17386]
* Atf4 (116076129): cyclic AMP-dependent transcription factor ATF-4 [K04374]
* Cdk2 (116076163): cyclin-dependent kinase 2 isoform X1 [K02206; EC 2.7.11.22]
* Erbb3 (116076169): receptor tyrosine-protein kinase erbB-3 isoform X1 [K05084; EC 2.7.10.1]
* Creb3l3 (116076210): cyclic AMP-responsive element-binding protein 3-like protein 3 [K09048]
* Gng7 (116076327): guanine nucleotide-binding protein G(I)/G(S)/G(O) subunit gamma-7 [K04543]
* Efna2 (116076345): ephrin-A2 [K05462]
* Igf1 (116076407): insulin-like growth factor I isoform X1 [K05459]
* Kitlg (116076467): kit ligand isoform X1 [K05461]
* Stk11 (116076582): serine/threonine-protein kinase STK11 isoform X1 [K07298; EC 2.7.11.1]
* Grb2 (116076719): growth factor receptor-bound protein 2 [K04364]
* Prkca (116076783): protein kinase C alpha type isoform X1 [K02677; EC 2.7.11.13]
* G6pc3 (116076828): glucose-6-phosphatase 3 [K01084; EC 3.1.3.9]
* Itgb3 (116076922): integrin beta-3 [K06493]
* Tp53 (116077116): cellular tumor antigen p53 isoform X1 [K04451]
* Vtn (116077245): vitronectin [K06251]
* Itgb4 (116077406): integrin beta-4 isoform X1 [K06525]
* Rptor (116077504): regulatory-associated protein of mTOR [K07204]
* 116077584: growth hormone [K05438]
* Ppp2ca (116077586): serine/threonine-protein phosphatase 2A catalytic subunit alpha isoform [K04382; EC 3.1.3.16]
* Erbb2 (116077605): receptor tyrosine-protein kinase erbB-2 isoform X1 [K05083; EC 2.7.10.1]
* Chad (116077683): chondroadherin [K06248]
* Pik3r5 (116077708): phosphoinositide 3-kinase regulatory subunit 5 isoform X1 [K21290]
* G6pc1 (116077838): glucose-6-phosphatase [K01084; EC 3.1.3.9]
* Pik3r6 (116077916): phosphoinositide 3-kinase regulatory subunit 6 isoform X1 [K21290]
* Thbs2 (116077949): thrombospondin-2 [K04659]
* Csf3 (116077970): granulocyte colony-stimulating factor [K05423]
* Pdpk1 (116078189): 3-phosphoinositide-dependent protein kinase 1 isoform X1 [K06276; EC 2.7.11.1]
* Itga2b (116078214): integrin alpha-IIb [K06476]
* Gngt2 (116078231): guanine nucleotide-binding protein G(I)/G(S)/G(O) subunit gamma-T2 [K04549]
* 116078335: interleukin-3 receptor subunit alpha-like isoform X1 [K04737]
* Ngfr (116078356): tumor necrosis factor receptor superfamily member 16 [K02583]
* Gng13 (116078416): guanine nucleotide-binding protein G(I)/G(S)/G(O) subunit gamma-13 [K04547]
* Fgf18 (116078435): fibroblast growth factor 18 [K04358]
* Mlst8 (116078499): target of rapamycin complex subunit LST8 [K08266]
* Tsc2 (116078562): tuberin isoform X1 [K07207]
* 116078664: interleukin 3 [K04736]
* Col1a1 (116078726): collagen alpha-1(I) chain [K06236]
* Brca1 (116078743): breast cancer type 1 susceptibility protein [K10605; EC 2.3.2.27]
* Il4 (116078788): interleukin-4 [K05430]
* Ywhae (116078815): 14-3-3 protein epsilon isoform X1 [K06630]
* Col2a1 (116078858): collagen alpha-1(II) chain isoform X1 [K19719]
* Flt4 (116078943): vascular endothelial growth factor receptor 3 isoform X1 [K05097; EC 2.7.10.1]
* Itga3 (116078986): integrin alpha-3 isoform X1 [K06482]
* Rps6kb1 (116079205): ribosomal protein S6 kinase beta-1 isoform X1 [K04688; EC 2.7.11.1]
* Ppp2r1a (116079262): serine/threonine-protein phosphatase 2A 65 kDa regulatory subunit A alpha isoform [K03456]
* Akt1 (116079779): RAC-alpha serine/threonine-protein kinase [K04456; EC 2.7.11.1]
* Ywhaq (116079782): 14-3-3 protein theta [K16197]
* Pgf (116079820): placenta growth factor [K16859]
* Pik3cg (116079916): phosphatidylinositol 4,5-bisphosphate 3-kinase catalytic subunit gamma isoform [K21289; EC 2.7.1.153]
* Ppp2r5e (116080027): serine/threonine-protein phosphatase 2A 56 kDa regulatory subunit epsilon isoform isoform X1 [K11584]
* Nr4a1 (116080043): nuclear receptor subfamily 4 group A member 1 [K04465]
* Itgb7 (116080371): integrin beta-7 isoform X1 [K06590]
* Ppp2r5c (116080458): serine/threonine-protein phosphatase 2A 56 kDa regulatory subunit gamma isoform isoform X1 [K11584]
* Tcl1a (116080558): T-cell leukemia/lymphoma protein 1A [K10167]
* Lamb1 (116080788): laminin subunit beta-1 isoform X1 [K05636]
* Sos1 (116080813): son of sevenless homolog 1 [K03099]
* Itga5 (116080860): integrin alpha-5 [K06484]
* Sos2 (116080934): son of sevenless homolog 2 isoform X1 [K03099]
* Itgb8 (116080974): integrin beta-8 [K06591]
* Eif4b (116081007): eukaryotic translation initiation factor 4B [K03258]
* Ppp2r3c (116081027): serine/threonine-protein phosphatase 2A regulatory subunit B'' subunit gamma [K11583]
* Tcl1b (116081107): T-cell leukemia/lymphoma protein 1B [K16836]
* Hsp90aa1 (116081114): heat shock protein HSP 90-alpha [K04079]
* Syk (116081405): tyrosine-protein kinase SYK [K05855; EC 2.7.10.2]
* 116081753: prolactin [K05439]
* Eif4e1b (116081759): eukaryotic translation initiation factor 4E type 1B [K03259]
* Ywhaz (116081762): 14-3-3 protein zeta/delta [K16197]
* 116081775: prolactin [K05439]
* Prl (116081833): prolactin isoform X1 [K05439]
* Fgfr4 (116082061): fibroblast growth factor receptor 4 isoform X1 [K05095; EC 2.7.10.1]
* 116082128: prolactin [K05439]
* Ntrk2 (116082168): BDNF/NT-3 growth factors receptor isoform X1 [K04360; EC 2.7.10.1]
* Gng4 (116082206): guanine nucleotide-binding protein G(I)/G(S)/G(O) subunit gamma-4 [K04541]
* 116082207: prolactin [K05439]
* Myc (116082253): myc proto-oncogene protein [K04377]
* Il2ra (116082367): interleukin-2 receptor subunit alpha isoform X1 [K05068]
* 116082394: prolactin [K05439]
* 116082402: prolactin [K05439]
* 116082510: prolactin [K05439]
* Angpt1 (116082804): angiopoietin-1 isoform X1 [K05465]
* Prkaa1 (116083203): 5'-AMP-activated protein kinase catalytic subunit alpha-1 isoform X1 [K07198; EC 2.7.11.31]
* Prlr (116083209): prolactin receptor [K05081]
* Itga2 (116083244): integrin alpha-2 [K06481]
* Ghr (116083333): growth hormone receptor isoform X1 [K05080]
* Fgf10 (116083356): fibroblast growth factor 10 [K04358]
* F2r (116083372): proteinase-activated receptor 1 [K03914]
* Il7r (116083490): interleukin-7 receptor subunit alpha [K05072]
* Thbs4 (116083530): thrombospondin-4 [K04659]
* Gdnf (116083531): glial cell line-derived neurotrophic factor [K05452]
* Osmr (116083573): oncostatin-M-specific receptor subunit beta isoform X1 [K05057]
* Pik3r1 (116083721): phosphatidylinositol 3-kinase regulatory subunit alpha isoform X1 [K02649]
* Itga1 (116083732): integrin alpha-1 isoform X1 [K06480]
* Fgf17 (116084437): fibroblast growth factor 17 isoform X1 [K04358]
* Fgf9 (116084719): fibroblast growth factor 9 [K04358]
* Pck2 (116084755): phosphoenolpyruvate carboxykinase [GTP], mitochondrial [K01596; EC 4.1.1.32]
* Lpar6 (116085076): lysophosphatidic acid receptor 6 [K04273]
* Gng2 (116085348): guanine nucleotide-binding protein G(I)/G(S)/G(O) subunit gamma-2 [K07826]
* Ppp2r2a (116085366): serine/threonine-protein phosphatase 2A 55 kDa regulatory subunit B alpha isoform isoform X1 [K04354]
* Mapk1 (116085641): mitogen-activated protein kinase 1 [K04371; EC 2.7.11.24]
* Itgb5 (116085844): integrin beta-5 isoform X1 [K06588]
* Gsk3b (116085894): glycogen synthase kinase-3 beta isoform X1 [K03083; EC 2.7.11.26]
* Ifnar2 (116086124): interferon alpha/beta receptor 2 isoform X1 [K05131]
* Ifnar1 (116086128): interferon alpha/beta receptor 1 [K05130]
* Ikbkg (116086280): NF-kappa-B essential modulator isoform X1 [K07210]
* Mtcp1 (116086500): protein p13 MTCP-1 [K16837]
* Lama3 (116086852): laminin subunit alpha-3 isoform X1 [K06240]
* Fgf1 (116087087): fibroblast growth factor 1 isoform X1 [K18496]
* Ppp2r2b (116087108): serine/threonine-protein phosphatase 2A 55 kDa regulatory subunit B beta isoform isoform X1 [K04354]
* Il2rg (116087170): cytokine receptor common subunit gamma isoform X1 [K05070]
* Pdgfrb (116087226): platelet-derived growth factor receptor beta isoform X1 [K05089; EC 2.7.10.1]
* Csf1r (116087228): macrophage colony-stimulating factor 1 receptor [K05090; EC 2.7.10.1]
* Lpar4 (116088074): lysophosphatidic acid receptor 4 [K04275]
* Ccne2 (116088079): G1/S-specific cyclin-E2 isoform X1 [K06626]
* 116088156: serine/threonine-protein kinase Sgk3 [K13304; EC 2.7.11.1]
* Creb1 (116088513): cyclic AMP-responsive element-binding protein 1 isoform X1 [K05870]
* Erbb4 (116088530): receptor tyrosine-protein kinase erbB-4 isoform X1 [K05085; EC 2.7.10.1]
* Fn1 (116088545): fibronectin isoform X1 [K05717]
* Irs1 (116088647): insulin receptor substrate 1 [K16172]
* Col4a4 (116088649): collagen alpha-4(IV) chain isoform X1 [K06237]
* Col4a3 (116088650): collagen alpha-3(IV) chain isoform X1 [K06237]
* Eif4e2 (116088713): eukaryotic translation initiation factor 4E type 2 isoform X1 [K03259]
* Col6a3 (116088753): LOW QUALITY PROTEIN: collagen alpha-3(VI) chain [K06238]
* Efna5 (116088835): ephrin-A5 isoform X1 [K05462]
* Lama1 (116088869): laminin subunit alpha-1 [K05637]
* Col4a6 (116089039): collagen alpha-6(IV) chain isoform X1 [K06237]
* Col9a1 (116089097): collagen alpha-1(IX) chain isoform X1 [K08131]
* Itga8 (116089710): integrin alpha-8 [K06584]
* Rxra (116089888): retinoic acid receptor RXR-alpha isoform X1 [K08524]
* Tsc1 (116089904): hamartin isoform X1 [K07206]
* Pkn3 (116089931): serine/threonine-protein kinase N3 isoform X1 [K23692; EC 2.7.11.13]
* Lamc3 (116089980): laminin subunit gamma-3 [K06247]
* Itgb6 (116090215): integrin beta-6 isoform X1 [K06589]
* Itga6 (116090300): integrin alpha-6 isoform X1 [K06485]
* Itga4 (116090371): integrin alpha-4 [K06483]
* Itgav (116090387): integrin alpha-V isoform X1 [K06487]
* Vegfd (116090438): vascular endothelial growth factor D isoform X1 [K05449]
* Creb3l1 (116090490): cyclic AMP-responsive element-binding protein 3-like protein 1 [K09048]
* Bdnf (116090620): brain-derived neurotrophic factor isoform X1 [K04355]
* Thbs1 (116090684): thrombospondin-1 isoform X1 [K16857]
* Fgf7 (116090856): fibroblast growth factor 7 [K04358]
* Bcl2l11 (116090896): bcl-2-like protein 11 isoform X1 [K16341]
* Angpt4 (116091151): angiopoietin-4 [K05467]
* Bcl2l1 (116091179): bcl-2-like protein 1 [K04570]
* Sgk2 (116091335): serine/threonine-protein kinase Sgk2 [K13303; EC 2.7.11.1]
* Ywhab (116091353): 14-3-3 protein beta/alpha [K16197]
* Lama5 (116091524): laminin subunit alpha-5 [K06240]
* Atf2 (116091666): cyclic AMP-dependent transcription factor ATF-2 [K04450]
* Col9a3 (116091849): collagen alpha-3(IX) chain [K08131]
* G6pc2 (116092006): LOW QUALITY PROTEIN: glucose-6-phosphatase 2 [K01084; EC 3.1.3.9]
* Pck1 (116092572): phosphoenolpyruvate carboxykinase, cytosolic [GTP] [K01596; EC 4.1.1.32]
* Pdgfc (116093026): platelet-derived growth factor C [K05450]
* Tlr2 (116093042): toll-like receptor 2 [K10159]
* 116093096: high affinity nerve growth factor receptor [K03176; EC 2.7.10.1]
* Thbs3 (116093161): thrombospondin-3 [K04659]
* Efna1 (116093165): ephrin-A1 isoform X1 [K05462]
* Efna3 (116093166): ephrin-A3 isoform X1 [K05462]
* Efna4 (116093175): ephrin-A4 [K05462]
* Il6r (116093191): interleukin-6 receptor subunit alpha isoform X1 [K05055]
* Crtc2 (116093209): CREB-regulated transcription coactivator 2 [K16333]
* Creb3l4 (116093212): cyclic AMP-responsive element-binding protein 3-like protein 4 isoform X1 [K09048]
* Them4 (116093361): acyl-coenzyme A thioesterase THEM4 isoform X1 [K16339; EC 3.1.2.2]
* Mcl1 (116093420): induced myeloid leukemia cell differentiation protein Mcl-1 [K02539]
* Itga10 (116093463): integrin alpha-10 isoform X1 [K06586]
* Ngf (116093520): beta-nerve growth factor isoform X1 [K02582]
* Nras (116093530): GTPase NRas [K07828]
* Csf1 (116093601): macrophage colony-stimulating factor 1 isoform X1 [K05453]
* Egf (116093773): pro-epidermal growth factor [K04357]
* Nfkb1 (116093825): nuclear factor NF-kappa-B p105 subunit isoform X1 [K02580]
* Eif4e (116093849): eukaryotic translation initiation factor 4E [K03259]
* Pkn2 (116093881): serine/threonine-protein kinase N2 isoform X1 [K23691; EC 2.7.11.13]
* Lpar3 (116093916): lysophosphatidic acid receptor 3 [K04294]
* Gng5 (116093923): guanine nucleotide-binding protein G(I)/G(S)/G(O) subunit gamma-5 [K04542]
* Fgf16 (116093940): fibroblast growth factor 16 [K04358]
* 116094433: high affinity nerve growth factor receptor-like [K03176; EC 2.7.10.1]
* Il2 (116094798): interleukin-2 [K05429]
* Il7 (116094928): interleukin-7 isoform X1 [K05431]
* Pik3ca (116095058): phosphatidylinositol 4,5-bisphosphate 3-kinase catalytic subunit alpha isoform isoform X1 [K00922; EC 2.7.1.153]
* Gnb4 (116095064): guanine nucleotide-binding protein subunit beta-4 [K04538]
* Fgf2 (116095116): fibroblast growth factor 2 isoform X1 [K18497]
* Ifnb1 (116095400): interferon beta [K05415]
* 116095401: interferon alpha [K05414]
* 116095403: interferon alpha [K05414]
* 116095406: interferon alpha [K05414]
* 116095408: interferon alpha [K05414]
* 116095410: interferon alpha [K05414]
* 116095417: interferon alpha [K05414]
* 116095418: interferon alpha [K05414]
* 116095419: interferon alpha [K05414]
* 116095420: interferon alpha [K05414]
* 116095421: interferon alpha [K05414]
* Artn (116095512): artemin isoform X1 [K25415]
* Creb3 (116095903): cyclic AMP-responsive element-binding protein 3 [K09048]
* Lpar1 (116096072): lysophosphatidic acid receptor 1 [K04289]
* Gng10 (116096080): guanine nucleotide-binding protein G(I)/G(S)/G(O) subunit gamma-10 [K04545]
* Tnc (116096134): tenascin isoform X1 [K06252]
* Tlr4 (116096145): toll-like receptor 4 [K10160]
* Col4a5 (116096167): collagen alpha-5(IV) chain [K06237]
* Rps6 (116096209): 40S ribosomal protein S6 [K02991]
* 116096218: interferon alpha [K05414]
* Tek (116096241): angiopoietin-1 receptor isoform X1 [K05121; EC 2.7.10.1]
* Jak1 (116096295): tyrosine-protein kinase JAK1 [K11217; EC 2.7.10.2]
* Prkaa2 (116096329): 5'-AMP-activated protein kinase catalytic subunit alpha-2 [K07198; EC 2.7.11.31]
* Pik3r3 (116096465): phosphatidylinositol 3-kinase regulatory subunit gamma isoform X1 [K02649]
* Col9a2 (116096559): collagen alpha-2(IX) chain isoform X1 [K08131]
* Csf3r (116096625): granulocyte colony-stimulating factor receptor isoform X1 [K05061]
* Epha2 (116096958): ephrin type-A receptor 2 [K05103; EC 2.7.10.1]
* Casp9 (116096967): caspase-9 [K04399; EC 3.4.22.62]
* Mtor (116097015): serine/threonine-protein kinase mTOR isoform X1 [K07203; EC 2.7.11.1]
* Pik3cd (116097037): phosphatidylinositol 4,5-bisphosphate 3-kinase catalytic subunit delta isoform isoform X1 [K00922; EC 2.7.1.153]
* Gnb1 (116097142): guanine nucleotide-binding protein G(I)/G(S)/G(T) subunit beta-1 [K04536]
* Phlpp1 (116097182): PH domain leucine-rich repeat-containing protein phosphatase 1 [K16340; EC 3.1.3.16]
* Bcl2 (116097315): apoptosis regulator Bcl-2 [K02161]
* Il6 (116097436): interleukin-6 [K05405]
* Cdk6 (116097440): cyclin-dependent kinase 6 [K02091; EC 2.7.11.22]
* Hgf (116097489): hepatocyte growth factor isoform X1 [K05460]
* Magi2 (116097498): membrane-associated guanylate kinase, WW and PDZ domain-containing protein 2 isoform X1 [K05629]
* Reln (116097519): reelin isoform X1 [K06249; EC 3.4.21.-]
* Nos3 (116097543): nitric oxide synthase, endothelial isoform X1 [K13242; EC 1.14.13.39]
* Rheb (116097567): GTP-binding protein Rheb [K07208]
* Myb (116097822): transcriptional activator Myb isoform X1 [K09420]
* Sgk1 (116097831): serine/threonine-protein kinase Sgk1 isoform X1 [K13302; EC 2.7.11.1]
* Lama2 (116097932): laminin subunit alpha-2 [K05637]
* Gngt1 (116097985): guanine nucleotide-binding protein G(T) subunit gamma-T1 [K04548]
* Fgf6 (116098343): fibroblast growth factor 6 [K04358]
* Fgf23 (116098344): fibroblast growth factor 23 [K22428]
* Gys2 (116098429): glycogen [starch] synthase, liver [K00693; EC 2.4.1.11]
* Gng11 (116098540): guanine nucleotide-binding protein G(I)/G(S)/G(O) subunit gamma-11 [K04546]
* Col1a2 (116098542): collagen alpha-2(I) chain [K06236]
* Met (116098601): hepatocyte growth factor receptor isoform X1 [K05099; EC 2.7.10.1]
* Chrm2 (116098726): muscarinic acetylcholine receptor M2 [K04130]
* Creb3l2 (116098735): cyclic AMP-responsive element-binding protein 3-like protein 2 isoform X1 [K09048]
* Creb5 (116098936): cyclic AMP-responsive element-binding protein 5 isoform X1 [K09047]
* Gng12 (116099017): guanine nucleotide-binding protein G(I)/G(S)/G(O) subunit gamma-12 [K04347]
* Tgfa (116099176): protransforming growth factor alpha isoform X1 [K08774]
* Magi1 (116099295): membrane-associated guanylate kinase, WW and PDZ domain-containing protein 1 isoform X1 [K05631]
* Raf1 (116099433): RAF proto-oncogene serine/threonine-protein kinase isoform X1 [K04366; EC 2.7.11.1]
* Ret (116099474): proto-oncogene tyrosine-protein kinase receptor Ret [K05126; EC 2.7.10.1]
* Gnb3 (116099581): guanine nucleotide-binding protein G(I)/G(S)/G(T) subunit beta-3 isoform X1 [K07825]
* Lpar5 (116099597): lysophosphatidic acid receptor 5 [K08390]
* Vwf (116099616): von Willebrand factor isoform X1 [K03900]
* Ntf3 (116099618): neurotrophin-3 isoform X1 [K04356]
* Ccnd2 (116099629): G1/S-specific cyclin-D2 [K10151]
* Cdkn1b (116099702): cyclin-dependent kinase inhibitor 1B [K06624]
* Kras (116099791): GTPase KRas isoform X1 [K07827]
* Fgf21 (116100498): fibroblast growth factor 21 [K22429]
* Fgf3 (116100989): fibroblast growth factor 3 [K04358]
* Fgf4 (116100990): fibroblast growth factor 4 [K04358]
* Fgf19 (116100991): fibroblast growth factor 19 [K22603]
* Lamc2 (116101229): laminin subunit gamma-2 [K06246]
* Lamc1 (116101239): laminin subunit gamma-1 [K05635]
* Fgf8 (116101280): fibroblast growth factor 8 isoform X1 [K04358]
* 116101481: insulin [K04526]
* Gng8 (116101712): guanine nucleotide-binding protein G(I)/G(S)/G(O) subunit gamma-8 [K04544]
* Akt2 (116101889): RAC-beta serine/threonine-protein kinase [K04456; EC 2.7.11.1]
* Ccne1 (116102054): G1/S-specific cyclin-E1 [K06626]
* Tnr (116102168): tenascin-R isoform X1 [K06252]
* Flt3lg (116102173): fms-related tyrosine kinase 3 ligand isoform X1 [K05454]
* Ntf4 (116102198): neurotrophin-4 [K12457]
* Gys1 (116102200): glycogen [starch] synthase, muscle [K00693; EC 2.4.1.11]
* Igf1r (116102373): insulin-like growth factor 1 receptor isoform X1 [K05087; EC 2.7.10.1]
* Il4r (116102932): interleukin-4 receptor subunit alpha isoform X1 [K05071]
* Cd19 (116102950): B-lymphocyte antigen CD19 isoform X1 [K06465]
* Mapk3 (116102969): mitogen-activated protein kinase 3 [K04371; EC 2.7.11.24]
* Fgfr2 (116103077): fibroblast growth factor receptor 2 isoform X1 [K05093; EC 2.7.10.1]
* Ppp2r2d (116103147): serine/threonine-protein phosphatase 2A 55 kDa regulatory subunit B delta isoform isoform X1 [K04354]
* Igf2 (116103249): insulin-like growth factor II isoform X1 [K13769]
* Ccnd1 (116103285): G1/S-specific cyclin-D1 isoform X1 [K04503]
* Rps6kb2 (116103319): ribosomal protein S6 kinase beta-2 isoform X1 [K04688; EC 2.7.11.1]
* Rela (116103403): transcription factor p65 isoform X1 [K04735]
* Ppp2r5b (116103440): serine/threonine-protein phosphatase 2A 56 kDa regulatory subunit beta isoform [K11584]
* Bad (116103467): bcl2-associated agonist of cell death isoform X1 [K02158]
* Vegfb (116103472): vascular endothelial growth factor B isoform X1 [K16858]
* Chrm1 (116103504): muscarinic acetylcholine receptor M1 [K04129]
* Gng3 (116103521): guanine nucleotide-binding protein G(I)/G(S)/G(O) subunit gamma-3 [K04540]
* Jak2 (116103711): tyrosine-protein kinase JAK2 isoform X1 [K04447; EC 2.7.10.2]
* Pten (116103746): phosphatidylinositol 3,4,5-trisphosphate 3-phosphatase and dual-specificity protein phosphatase PTEN [K01110; EC 3.1.3.16, 3.1.3.48, 3.1.3.67]
* Pik3ap1 (116103827): phosphoinositide 3-kinase adapter protein 1 isoform X1 [K12230]
* Chuk (116103881): inhibitor of nuclear factor kappa-B kinase subunit alpha isoform X1 [K04467; EC 2.7.11.10]
* Akt3 (116104026): RAC-gamma serine/threonine-protein kinase isoform X1 [K04456; EC 2.7.11.1]
* Ereg (116104470): proepiregulin [K09784]
* Ppp2cb (116104772): serine/threonine-protein phosphatase 2A catalytic subunit beta isoform [K04382; EC 3.1.3.16]

[Compounds on the reference map, across all species]
AMP; Nitric oxide; 1-Phosphatidyl-D-myo-inositol 4,5-bisphosphate; Phosphatidylinositol-3,4,5-trisphosphate

The pathway described above: PI3K-Akt signaling pathway - Mastomys coucha (southern multimammate mouse)
KEGG pathway mcoc04151
Class: Environmental Information Processing > Signal transduction

The phosphatidylinositol 3' -kinase(PI3K)-Akt signaling pathway is activated by many types of cellular stimuli or toxic insults and regulates fundamental cellular functions such as transcription, translation, proliferation, growth, and survival. The binding of growth factors to their receptor tyrosine kinase (RTK) or G protein-coupled receptors (GPCR) stimulates class Ia and Ib PI3K isoforms, respectively. PI3K catalyzes the production of phosphatidylinositol-3,4,5-triphosphate (PIP3) at the cell membrane. PIP3 in turn serves as a second messenger that helps to activate Akt. Once active, Akt can control key cellular processes by phosphorylating substrates involved in apoptosis, protein synthesis, metabolism, and cell cycle.

[Related pathways]
* Glycolysis / Gluconeogenesis; MAPK signaling pathway; ErbB signaling pathway; Chemokine signaling pathway; NF-kappa B signaling pathway; FoxO signaling pathway; Cell cycle; p53 signaling pathway; mTOR signaling pathway; Apoptosis; VEGF signaling pathway; Focal adhesion; Toll-like receptor signaling pathway; JAK-STAT signaling pathway; B cell receptor signaling pathway; Insulin signaling pathway
